A KEGG organism pathway
Organism: Streptomyces xanthii (Prokaryotes > Bacteria > Actinomycetota > Streptomyces)
Genes are placed on KEGG's reference pathway by orthology. The organism may not use every step.

Reactions:
Daidzin => Daidzein. Daidzin + H2O <=> Daidzein + beta-D-Glucose (R13051, EC 3.2.1.21). Catalysed by beta-glucosidase: IAG42_36110, IAG42_04830; beta-glucosidase: IAG42_19035, IAG42_22600, IAG42_24040.
Genistin => Genistein. Genistin + H2O <=> Genistein + beta-D-Glucose (R13052, EC 3.2.1.21). Catalysed by beta-glucosidase: IAG42_36110, IAG42_04830; beta-glucosidase: IAG42_19035, IAG42_22600, IAG42_24040.
Isoquercitrin => Quercetin. Isoquercitrin + H2O <=> Quercetin + beta-D-Glucose (R13065, EC 3.2.1.21). Catalysed by beta-glucosidase: IAG42_36110, IAG42_04830; beta-glucosidase: IAG42_19035, IAG42_22600, IAG42_24040.
Naringenin 7-O-beta-D-glucoside => Naringenin. Naringenin 7-O-beta-D-glucoside + H2O <=> Naringenin + beta-D-Glucose (R13081, EC 3.2.1.21). Catalysed by beta-glucosidase: IAG42_36110, IAG42_04830; beta-glucosidase: IAG42_19035, IAG42_22600, IAG42_24040.

This pathway is Degradation of flavonoids - Streptomyces xanthii.
KEGG pathway sxn00946
Class: Metabolism > Biosynthesis of other secondary metabolites

Flavonoids are polyphenolic compounds with the C6-C3-C6 skeleton structure. Natural flavonoids, including their O-glycoside and C-glycoside forms, are synthesized as plant secondary metabolites and thus ubiquitously found in foods of plant origin. Because of the potential health benefits of dietary flavonoids, there has been much interest in characterizing the involvement of gut microbiome and identifying key metabolites and their interactions. For example, equol metabolized from soy products is known to have estrogenic activity.
